Organism: Capsicum annuum
Source: MapMan bin assignment (PLAZA 5.0)

Hydroxyproline-rich glycoprotein activities (73):
CAN.G1001.25, CAN.G1002.1, CAN.G101.7, CAN.G108.15, CAN.G1094.20, CAN.G1094.21, CAN.G11.37, CAN.G1126.31, CAN.G1139.8, CAN.G1169.4, CAN.G1169.5, CAN.G1169.6, CAN.G1169.7, CAN.G1173.3, CAN.G1305.32, CAN.G1334.7, CAN.G1361.2, CAN.G1361.3, CAN.G137.59, CAN.G137.60, CAN.G1402.10, CAN.G1543.1, CAN.G1549.12, CAN.G1549.23, CAN.G1549.24,
CAN.G158.7, CAN.G16.14, CAN.G167.8, CAN.G170.7, CAN.G177.11, CAN.G1823.3, CAN.G185.21, CAN.G209.34, CAN.G231.11, CAN.G231.12, CAN.G260.2, CAN.G27.50, CAN.G280.14, CAN.G2895.2, CAN.G294.13, CAN.G294.29, CAN.G305.49, CAN.G322.74, CAN.G337.1, CAN.G341.9, CAN.G353.22, CAN.G367.3, CAN.G394.55, CAN.G423.11, CAN.G426.28,
CAN.G492.38, CAN.G523.89, CAN.G532.53, CAN.G628.55, CAN.G631.12, CAN.G631.25, CAN.G65.212, CAN.G660.30, CAN.G67.11, CAN.G674.22, CAN.G713.30, CAN.G713.31, CAN.G86.36, CAN.G86.39, CAN.G862.64, CAN.G888.13, CAN.G888.14, CAN.G897.5, CAN.G911.8, CAN.G919.46, CAN.G920.1, CAN.G998.13, CAN.G999.16

Expansin activities (33):
CAN.G1014.7, CAN.G1235.25, CAN.G1394.9, CAN.G1458.3, CAN.G1517.3, CAN.G1580.4, CAN.G162.66, CAN.G1655.3, CAN.G1681.5, CAN.G203.50, CAN.G206.163, CAN.G248.19, CAN.G250.8, CAN.G311.60, CAN.G324.9, CAN.G38.17, CAN.G394.61, CAN.G404.5, CAN.G422.18, CAN.G422.19, CAN.G479.20, CAN.G545.3, CAN.G572.2, CAN.G572.3, CAN.G572.39,
CAN.G572.4, CAN.G761.8, CAN.G761.9, CAN.G770.2, CAN.G837.31, CAN.G845.30, CAN.G92.25, CAN.G981.61

MapMan bin: Cell wall organisation > cell wall proteins
Identifier: 21.4
Parent bin: Cell wall organisation
Child terms with annotated genes: Cell wall organisation > cell wall proteins > hydroxyproline-rich glycoprotein activities (73); Cell wall organisation > cell wall proteins > expansin activities (33)
